Pathway: Ribosome - Shewanella woodyi
KEGG pathway swd03010
Organism: Shewanella woodyi (Prokaryotes > Bacteria > other Gammaproteobacteria > Shewanella)
The steps and any description are KEGG's general ones. This genome's genes are matched to them by orthology.
Class: Genetic Information Processing > Translation

[Genes]
  Swoo_2311: ribosomal protein S1 [K02945]
  Swoo_3281: ribosomal protein S2 [K02967]
  Swoo_4684: ribosomal protein S3 [K02982]
  Swoo_4666: ribosomal protein S4 [K02986]
  Swoo_4673: ribosomal protein S5 [K02988]
  Swoo_4212: ribosomal protein S6 [K02990]
  Swoo_4694: ribosomal protein S7 [K02992]
  Swoo_4676: ribosomal protein S8 [K02994]
  Swoo_4221: ribosomal protein S9 [K02996]
  Swoo_4691: ribosomal protein S10 [K02946]
  Swoo_4667: ribosomal protein S11 [K02948]
  Swoo_4695: ribosomal protein S12 [K02950]
  Swoo_4668: ribosomal protein S13 [K02952]
  Swoo_4677: ribosomal protein S14 [K02954]
  Swoo_3558: ribosomal protein S15 [K02956]
  Swoo_1254: ribosomal protein S16 [K02959]
  Swoo_4681: ribosomal protein S17 [K02961]
  Swoo_4210: ribosomal protein S18 [K02963]
  Swoo_4686: ribosomal protein S19 [K02965]
  Swoo_1288: ribosomal protein S20 [K02968]
  Swoo_1156: ribosomal protein S21 [K02970]
  Swoo_4700: ribosomal protein L1 [K02863]
  Swoo_4687: ribosomal protein L2 [K02886]
  Swoo_4690: ribosomal protein L3 [K02906]
  Swoo_4689: ribosomal protein L4/L1e [K02926]
  Swoo_4678: ribosomal protein L5 [K02931]
  Swoo_4675: ribosomal protein L6 [K02933]
  Swoo_4698: ribosomal protein L7/L12 [K02935]
  Swoo_4209: ribosomal protein L9 [K02939]
  Swoo_4699: ribosomal protein L10 [K02864]
  Swoo_4701: ribosomal protein L11 [K02867]
  Swoo_4222: ribosomal protein L13 [K02871]
  Swoo_4680: ribosomal protein L14 [K02874]
  Swoo_4671: ribosomal protein L15 [K02876]
  Swoo_4683: ribosomal protein L16 [K02878]
  Swoo_4664: ribosomal protein L17 [K02879]
  Swoo_4674: ribosomal protein L18 [K02881]
  Swoo_1257: ribosomal protein L19 [K02884]
  Swoo_2488: ribosomal protein L20 [K02887]
  Swoo_1004: ribosomal protein L21 [K02888]
  Swoo_4685: ribosomal protein L22 [K02890]
  Swoo_4688: Ribosomal protein L25/L23 [K02892]
  Swoo_4679: ribosomal protein L24 [K02895]
  Swoo_2155: ribosomal protein L25 [K02897]
  Swoo_1005: ribosomal protein L27 [K02899]
  Swoo_4560: ribosomal protein L28 [K02902]
  Swoo_4682: ribosomal protein L29 [K02904]
  Swoo_4672: ribosomal protein L30 [K02907]
  Swoo_4424: ribosomal protein L31 [K02909]
  Swoo_2038: ribosomal protein L32 [K02911]
  Swoo_4559: ribosomal protein L33 [K02913]
  Swoo_4932: ribosomal protein L34 [K02914]
  Swoo_2489: ribosomal protein L35 [K02916]
  Swoo_4669: ribosomal protein L36 [K02919]
  Swoo_R0007: 16S ribosomal RNA [K01977]
  Swoo_R0132: 16S ribosomal RNA [K01977]
  Swoo_R0099: 16S ribosomal RNA [K01977]
  Swoo_R0153: 16S ribosomal RNA [K01977]
  Swoo_R0143: 16S ribosomal RNA [K01977]
  Swoo_R0150: 16S ribosomal RNA [K01977]
  Swoo_R0001: 16S ribosomal RNA [K01977]
  Swoo_R0161: 16S ribosomal RNA [K01977]
  Swoo_R0165: 16S ribosomal RNA [K01977]
  Swoo_R0010: 16S ribosomal RNA [K01977]
  Swoo_R0142: 23S ribosomal RNA [K01980]
  Swoo_R0147: 23S ribosomal RNA [K01980]
  Swoo_R0152: 23S ribosomal RNA [K01980]
  Swoo_R0002: 23S ribosomal RNA [K01980]
  Swoo_R0158: 23S ribosomal RNA [K01980]
  Swoo_R0131: 23S ribosomal RNA [K01980]
  Swoo_R0096: 23S ribosomal RNA [K01980]
  Swoo_R0164: 23S ribosomal RNA [K01980]
  Swoo_R0008: 23S ribosomal RNA [K01980]
  Swoo_R0011: 23S ribosomal RNA [K01980]
  Swoo_R0144: 5S ribosomal RNA [K01985]
  Swoo_R0141: 5S ribosomal RNA [K01985]
  Swoo_R0151: 5S ribosomal RNA [K01985]
  Swoo_R0130: 5S ribosomal RNA [K01985]
  Swoo_R0163: 5S ribosomal RNA [K01985]
  Swoo_R0012: 5S ribosomal RNA [K01985]
  Swoo_R0095: 5S ribosomal RNA [K01985]
  Swoo_R0157: 5S ribosomal RNA [K01985]
  Swoo_R0003: 5S ribosomal RNA [K01985]
  Swoo_R0146: 5S ribosomal RNA [K01985]
  Swoo_R0009: 5S ribosomal RNA [K01985]
